Organism: Flavobacterium branchiophilum FL-15. Proteins placed by automatic annotation (unreviewed entries).

Sub-pathway: GMP from XMP (L-Gln route)
Step 1 of 1: GMP synthase (glutamine-hydrolyzing) (EC 6.3.5.2). Genes: guaA (FBFL15_1285, G2Z0H7)
  XMP + L-glutamine + ATP + H2O = GMP + L-glutamate + AMP + diphosphate + 2 H(+) [RHEA:11680]

Pathway: GMP biosynthesis (purine metabolism) in Flavobacterium branchiophilum FL-15.
